NADH repair in Microchloropsis gaditana
Subsystem of 16bestgem Nannochloropsis gaditana, a genome-scale metabolic model of Microchloropsis gaditana. It holds 4 reactions and 4 genes.

reaction | equation | compartment | EC | gene rule | PMID
RXN-12753 | NADH + H2O → (S)-NADHX | cytosol | - | - | -
atp-dependent -nad h-hydrate dehydratase | ATP + (S)-NADHX → H+ + phosphate + NADH + ADP | cytosol | - | Naga_100045g11 | -
RXN-12754 | NADH + H2O → (R)-NADHX | cytosol | - | - | -
(6R)-6beta-hydroxy-1,4,5,6-tetrahydronicotinamide-adenine-dinucleotide 6-epimerase | (R)-NADHX → (S)-NADHX | cytosol | - | (Naga_100017g12) or (Naga_100044g35) or (Naga_100049g28) | -

Genes: Naga_100045g11, Naga_100017g12, Naga_100044g35, Naga_100049g28